Organism: Ectopseudomonas toyotomiensis. Proteins placed by automatic annotation (unreviewed entries).

Sub-pathway: D-glycero-alpha-D-manno-heptose 7-phosphate and D-glycero-beta-D-manno-heptose 7-phosphate from sedoheptulose 7-phosphate
Step 1 of 1: D-sedoheptulose-7-phosphate isomerase (EC 5.3.1.28). Genes: gmhA (SAMN05216177_101387, A0A1I5MX62), gmhA (SAMN05216177_101629, A0A1I5NDP2)
  2 D-sedoheptulose 7-phosphate = D-glycero-alpha-D-manno-heptose 7-phosphate + D-glycero-beta-D-manno-heptose 7-phosphate [RHEA:27489]

Pathway: D-glycero-D-manno-heptose 7-phosphate biosynthesis (carbohydrate biosynthesis) in Ectopseudomonas toyotomiensis.
